L-phenylalanine degradation in Chroococcidiopsis thermalis PCC 7203

Class: Amino-acid degradation. Proteins placed by automatic annotation (unreviewed entries).

Other members. Genes: Chro_2145 (K9TZ33)
